1,6-anhydro-N-acetylmuramate degradation in Kingella potus

Class: Amino-sugar metabolism. Proteins placed by automatic annotation (unreviewed entries).

Member: anhydro-N-acetylmuramic acid kinase (EC 2.7.1.170). Genes: anmK (NCTC13336_01410, A0A377R2T5)
  1,6-anhydro-N-acetyl-beta-muramate + ATP + H2O = N-acetyl-D-muramate 6-phosphate + ADP + H(+) [RHEA:24952]
